A KEGG organism pathway
Organism: Actinokineospora auranticolor (Prokaryotes > Bacteria > Actinomycetota > Actinokineospora)
Derived from the reference map by orthology, which does not show that the pathway is active here.
Only part of this genome's gene assignments is listed here.

## Reaction sequence 1 (genes listed for only part of it)
1) Phosphoenolpyruvate + D-Erythrose 4-phosphate => 2-Dehydro-3-deoxy-D-arabino-heptonate 7-phosphate. Phosphoenolpyruvate + D-Erythrose 4-phosphate + H2O <=> 2-Dehydro-3-deoxy-D-arabino-heptonate 7-phosphate + Orthophosphate (R01826, EC 2.5.1.54). Catalysed by 3-deoxy-7-phosphoheptulonate synthase: knm13 (V5P93_001185), aroF (V5P93_004074), aroF (V5P93_005139).
2) 2-Dehydro-3-deoxy-D-arabino-heptonate 7-phosphate => 3-Dehydroquinate. 2-Dehydro-3-deoxy-D-arabino-heptonate 7-phosphate <=> 3-Dehydroquinate + Orthophosphate (R03083, EC 4.2.3.4). Catalysed by 3-dehydroquinate synthase: aroB (V5P93_001876).
3) 3-Dehydroquinate <=> 3-Dehydroshikimate. 3-Dehydroquinate <=> 3-Dehydroshikimate + H2O (R03084, EC 4.2.1.10). Catalysed by 3-dehydroquinate dehydratase II: aroQ (V5P93_001877).
4) 3-Dehydroshikimate <=> Shikimate. Reaction R02413.
5) Shikimate => Shikimate 3-phosphate. Reaction R02412.
6) Shikimate 3-phosphate <=> 5-O-(1-Carboxyvinyl)-3-phosphoshikimate. Phosphoenolpyruvate + Shikimate 3-phosphate <=> Orthophosphate + 5-O-(1-Carboxyvinyl)-3-phosphoshikimate (R03460, EC 2.5.1.19). Catalysed by 3-phosphoshikimate 1-carboxyvinyltransferase: aroA (V5P93_006515).
7) 5-O-(1-Carboxyvinyl)-3-phosphoshikimate => Chorismate. 5-O-(1-Carboxyvinyl)-3-phosphoshikimate <=> Chorismate + Orthophosphate (R01714, EC 4.2.3.5). Catalysed by chorismate synthase: aroC (V5P93_001874).

## Further reactions
Indoleglycerol phosphate <=> L-Tryptophan. L-Serine + Indoleglycerol phosphate <=> L-Tryptophan + D-Glyceraldehyde 3-phosphate + H2O (R02722, EC 4.2.1.20). Catalysed by tryptophan synthase alpha chain: trpA (V5P93_004477), trpA (V5P93_005348), trpA (V5P93_005393); tryptophan synthase beta chain: V5P93_004480.
Prephenate => Phenylpyruvate. Prephenate <=> Phenylpyruvate + H2O + CO2 (R01373, EC 4.2.1.51). Catalysed by prephenate dehydratase: pheA (V5P93_000119).
Phenylpyruvate <=> L-Phenylalanine. L-Phenylalanine + 2-Oxoglutarate <=> Phenylpyruvate + L-Glutamate (R00694, EC 2.6.1.9). Catalysed by histidinol-phosphate aminotransferase: V5P93_003158.
3-(4-Hydroxyphenyl)pyruvate <=> L-Tyrosine. L-Tyrosine + 2-Oxoglutarate <=> 3-(4-Hydroxyphenyl)pyruvate + L-Glutamate (R00734, EC 2.6.1.9). Catalysed by histidinol-phosphate aminotransferase: V5P93_003158.
L-Arogenate => L-Phenylalanine. L-Arogenate <=> L-Phenylalanine + H2O + CO2 (R00691, EC 4.2.1.51). Catalysed by prephenate dehydratase: pheA.
Indoleglycerol phosphate <=> Indole. Indoleglycerol phosphate <=> Indole + D-Glyceraldehyde 3-phosphate (R02340, EC 4.2.1.20). Catalysed by tryptophan synthase alpha chain: trpA; tryptophan synthase beta chain: V5P93_004480.
Indole => L-Tryptophan. L-Serine + Indole <=> L-Tryptophan + H2O (R00674, EC 4.2.1.20). Catalysed by tryptophan synthase alpha chain: trpA; tryptophan synthase beta chain: V5P93_004480.

This pathway is Phenylalanine, tyrosine and tryptophan biosynthesis - Actinokineospora auranticolor.
KEGG pathway aaur00400
Class: Metabolism > Amino acid metabolism
